# Benzoate degradation - Acetoanaerobium noterae
KEGG pathway anot00362
Organism: Acetoanaerobium noterae (Prokaryotes > Bacteria > Clostridia > Acetoanaerobium)
Projected from a reference pathway through KEGG orthologs, so not all of it need apply to this organism.
Only part of this genome's gene assignments is listed here.
Class: Metabolism > Xenobiotics biodegradation and metabolism

[Reactions]
- Glutaconyl-1-CoA => Crotonoyl-CoA. Glutaconyl-1-CoA <=> Crotonoyl-CoA + CO2 (R03028, EC 1.3.8.6, 7.2.4.5). Catalysed by carboxybiotin decarboxylase: gcdB (ANDSL2_09430).
